Cell cycle organisation > organelle division > mitochondrion and peroxisome division > PEX11-repression factor (FHA3)
Populus trichocarpa, MapMan bin assignment (PLAZA 5.0)

Identifier: 13.6.2.6
Parent bin: Cell cycle organisation > organelle division > mitochondrion and peroxisome division

Genes assigned to this bin (1):
- LOC7498028 (FHA domain-containing protein At4g14490)
